sucrose degradation III (sucrose invertase)

Organism: Zea mays CML52
Source: MaizeGDB_E2P2_CML52 E2P2 pathway table (computationally predicted pathway/genome database)

Identifier: PWY-621
Synonyms: sucrose mobilization
Pathway class: Sucrose Degradation
Part of: superpathway of sucrose and starch metabolism I (non-photosynthetic tissue)
Evidence in the reference record: computational

Summary (from the reference record of this pathway):
In plants, sucrose is cleaved by either invertase or sucrose synthase. Invertase activity is found in the cytoplasm, vacuole, and apoplast, whereas sucrose cleavage by sucrose synthase is only found in the cytoplasm. Hexoses derived from sucrose degradation are used to meet the energy and substrate requirements for plant growth or are used in the synthesis of fructans, starch, and cellulose.

Steps:
1. sucrose + H2O => β-D-fructofuranose + D-glucopyranose (EC 3.2.1.26, 3.2.1.48; 3.2.1.48-RXN)
   enzyme: beta-fructofuranosidase, encoded by Zm00019ab015310, Zm00019ab065360, Zm00019ab065370, Zm00019ab073230, Zm00019ab081150, Zm00019ab088980, Zm00019ab096050, Zm00019ab126030, Zm00019ab133360, Zm00019ab171270, Zm00019ab171860, Zm00019ab179130, Zm00019ab190990, Zm00019ab219200, Zm00019ab220550, Zm00019ab232820, Zm00019ab233240, Zm00019ab292230, Zm00019ab306290, Zm00019ab328440, Zm00019ab333220, Zm00019ab408460, Zm00019ab408470, Zm00019ab413720, Zm00019ab414320, Zm00019ab437310
2. D-glucopyranose + ATP => D-glucopyranose 6-phosphate + ADP + H+ (EC 2.7.1.1, 2.7.1.2; GLUCOKIN-RXN)
   enzyme: hexokinase, encoded by Zm00019ab074430, Zm00019ab117490, Zm00019ab134590, Zm00019ab144880, Zm00019ab145770, Zm00019ab271660, Zm00019ab273310, Zm00019ab281630, Zm00019ab341470, Zm00019ab350820, Zm00019ab370020, Zm00019ab413260
3. α-D-glucose 6-phosphate <=> β-D-fructofuranose 6-phosphate (EC 5.3.1.9; PGLUCISOM-RXN)
   enzyme: glucose-6-phosphate isomerase, encoded by Zm00019ab057680, Zm00019ab098140, Zm00019ab303680
4. β-D-fructofuranose + ATP => H+ + β-D-fructofuranose 6-phosphate + ADP (EC 2.7.1.4; FRUCTOKINASE-RXN)
   enzyme: fructokinase, encoded by Zm00019ab023050, Zm00019ab048980, Zm00019ab137270, Zm00019ab139640, Zm00019ab250410, Zm00019ab254380, Zm00019ab353250, Zm00019ab359480
   follows step 1

Genes (49): Zm00019ab015310, Zm00019ab065360, Zm00019ab065370, Zm00019ab073230, Zm00019ab081150, Zm00019ab088980, Zm00019ab096050, Zm00019ab126030, Zm00019ab133360, Zm00019ab171270, Zm00019ab171860, Zm00019ab179130, Zm00019ab190990, Zm00019ab219200, Zm00019ab220550, Zm00019ab232820, Zm00019ab233240, Zm00019ab292230, Zm00019ab306290, Zm00019ab328440, Zm00019ab333220, Zm00019ab408460, Zm00019ab408470, Zm00019ab413720, Zm00019ab414320, Zm00019ab437310, Zm00019ab074430, Zm00019ab117490, Zm00019ab134590, Zm00019ab144880, Zm00019ab145770, Zm00019ab271660, Zm00019ab273310, Zm00019ab281630, Zm00019ab341470, Zm00019ab350820, Zm00019ab370020, Zm00019ab413260, Zm00019ab057680, Zm00019ab098140, Zm00019ab303680, Zm00019ab023050, Zm00019ab048980, Zm00019ab137270, Zm00019ab139640, Zm00019ab250410, Zm00019ab254380, Zm00019ab353250, Zm00019ab359480
